L-proline biosynthesis in Pseudogulbenkiania ferrooxidans 2002

Class: Amino-acid biosynthesis. Proteins placed by automatic annotation (unreviewed entries).

Sub-pathway: L-glutamate 5-semialdehyde from L-glutamate
Step 1 of 2: glutamate 5-kinase (EC 2.7.2.11). Genes: proB (FuraDRAFT_3848, B9Z911)
  L-glutamate + ATP = L-glutamyl 5-phosphate + ADP [RHEA:14877]
Step 2 of 2: glutamate-5-semialdehyde dehydrogenase (EC 1.2.1.41). Genes: proA (FuraDRAFT_2727, B9Z5U2)
  L-glutamate 5-semialdehyde + phosphate + NADP(+) = L-glutamyl 5-phosphate + NADPH + H(+) [RHEA:19541]

Sub-pathway: L-proline from L-glutamate 5-semialdehyde
Step 1 of 1: pyrroline-5-carboxylate reductase (EC 1.5.1.2). Genes: proC (FuraDRAFT_3351, B9Z7L5)
  L-proline + NAD(+) = (S)-1-pyrroline-5-carboxylate + NADH + 2 H(+) [RHEA:14105]
  L-proline + NADP(+) = (S)-1-pyrroline-5-carboxylate + NADPH + 2 H(+) [RHEA:14109]
